# Carbohydrate metabolism > nucleotide sugar biosynthesis > GDP-L-fucose biosynthesis > salvage biosynthesis

Organism: Arabidopsis thaliana
Source: MapMan bin assignment (PLAZA 5.0)

Carbohydrate metabolism > nucleotide sugar biosynthesis > GDP-L-fucose biosynthesis > salvage biosynthesis > bifunctional L-fucokinase and GDP-L-fucose pyrophosphorylase (1):
- FKGP (L-fucokinase/GDP-L-fucose pyrophosphorylase)

Identifier: 3.13.2.2
Parent bin: Carbohydrate metabolism > nucleotide sugar biosynthesis > GDP-L-fucose biosynthesis
Child terms with annotated genes: Carbohydrate metabolism > nucleotide sugar biosynthesis > GDP-L-fucose biosynthesis > salvage biosynthesis > bifunctional L-fucokinase and GDP-L-fucose pyrophosphorylase (1)
